Quinolate metabolism in Echeneis naucrates

Class: Secondary metabolite metabolism. Proteins placed by automatic annotation (unreviewed entries).

Member: aminocarboxymuconate-semialdehyde decarboxylase (EC 4.1.1.45). Genes: acmsd (A0A665VIR3)
  (2Z,4Z)-2-amino-3-carboxymuconate 6-semialdehyde + H(+) = 2-aminomuconate 6-semialdehyde + CO2 [RHEA:16557]
